# miR-495 (seed AACAAAC)

Organism: Canis lupus familiaris
Source: TargetScanHuman 8.0
Method: default predictions from seed matches in 3' UTRs; a lower score predicts stronger repression; sites lie in this species' sequence aligned to the human 3' UTR, and genes are matched by the human symbol

Members: cfa-miR-495 AAACAAACAUGGUGCACUUCUU

Cumulative weighted context++ score -0.4 or lower (3):
UAP1, PSMC6, UTP11L

Score from -0.4 to -0.2 (35):
FAM187A, GFI1, RIMKLB, PORCN, PPP1CB, GPR22, FBXO46, ESCO1, PTH2R, MORF4L1, ITM2B, CMTM8, PRR7, ZFAND5, C9orf170, IL1A, ACTC1, SNRPB, TSC22D3, ETS1, NKX2-1, RPL36A-HNRNPH2, DIS3, ASB5, PPP6C,
LHX2, UBE2Z, FAM216A, PSME3, CYB5B, UBE2T, HBEGF, C17orf96, CELF2, KLF5

Score weaker than -0.2, or not scored (802):
CEP63 MFHAS1 GOSR1 ROCK1 LHX9 NAB2 STAG2 PSMA5 CELF1 SEC23IP QSOX1 VGLL4 RBM27 TXNRD1 ACSBG1 CLYBL TMED2 EIF4E3 ZFYVE9 RASGRP1 QSER1 ATP8A1 CFAP44 FBXO28 HSPA4L
EHF IRF2BP2 KIAA1239 TRAF7 NABP1 TPD52 SHISAL1 MID2 GLCCI1 NSUN5 SP2 MANSC1 PHOX2B CCDC177 PHF8 YTHDC2 CD164 CACNA1C PRKAR1A LHFPL2 CREBBP MINK1 PPP2R2C SPAST ATP6V1C1
CBFA2T2 GLIS3 TRAPPC10 PNRC1 CSRNP3 TM9SF3 CEP128 ERLIN2 ZDHHC2 GSE1 GCC2 FNBP1 PRICKLE1 GRAMD4 NTNG1 FKBP5 DR1 C14orf37 PLAGL2 PCDH8 SHROOM4 PHF1 SUPT16H PRELID3B ZNF516
TENM1 SLC37A1 ADRBK2 CAPZB UBN1 SLC16A10 ATP11A FGD6 CYLD SKIDA1 SYT6 SEPTIN7 PDLIM5 RBM7 NACC2 DRP2 CNKSR3 COQ7 NOTCH1 PLEKHG2 DSC1 ZNF366 BTBD9 NCOA1 DPF1
SOX5 HMGCS1 HMGCR HSPBAP1 CCAR1 REPS2 MYT1 RNF170 ZNF317 ZCCHC14 LOC119868757 G3BP1 KIRREL1 SIK2 BCAP29 ATF7IP IRS1 GDF11 PIP4P2 POU3F1 KLHDC10 DNMT3A STRBP KREMEN1 YTHDF3
MBLAC2 PAK3 GALNT1 SLC44A1 TNFAIP8 MIEF1 ZNF703 RYBP POLDIP3 MIDN SDK1 FBXO30 PEX13 SENP6 DGKH KLHL15 TSC22D2 THRB SAV1 TNFRSF21 GMFB FRMPD4 GRSF1 RORB BCLAF1
ZNF207 TSKU RCOR1 NFYB CNOT2 NEBL CEP57 STRN PTK7 STX7 KPNA2 MTF2 FGF7 NKAP NUFIP2 NAA50 ZBTB8B WASHC4 ERI1 TPCN1 OSTM1 NMT2 DDHD2 PRUNE S1PR3
CAPN6 TM9SF2 TRPM7 FAM53C FXR1 SZRD1 LLPH ARC MSX1 JOSD1 CLSTN2 CREBZF LRIG2 POC1B-GALNT4 HOXC11 SCD CCNT2 SLF1 DDIT4 A1CF WIPI2 UBN2 NEXMIF ROCK2 TENM2
RPS6KA3 MYLK PAPLN PEG3 RALBP1 GABPA CPNE2 PHF21A LCLAT1 C4orf29 ANKRD40 SMOC1 C10orf107 USP32 DGAT2 C11orf57 ZNF697 THAP11 FRMD4B LRIF1 IPCEF1 SLC35F1 CLCN5 RNF150 SCN8A
TANC2 GAD2 TIMP2 MAPK6 MSI1 ZBTB10 ERO1A LMTK2 PAG1 CD226 LHX6 RBM18 ZBTB20 HNRNPH1 ANP32B VCAN SENP5 DBI RCN2 ZNF609 KCNQ4 ZFHX4 DSEL SLF2 SLC30A5
FGFRL1 KCNN3 SAMD4B NYAP2 XIAP BARX2 ZBTB14 TTLL4 E2F3 TNPO3 FZD8 HIPK1 GPR180 UHMK1 NXPH2 FADS1 ST18 ZNF532 ILF3 CRLS1 CDK6 PAQR9 MPRIP COMMD3-BMI1 FGF10
ELAVL3 LRRC57 AJAP1 SKAP2 RPGRIP1L SMURF1 TMEM132C TSPAN33 RAB11FIP1 MBTD1 HGF C6orf211 DDX3X RGS17 CTC-432M15.3 RAB11B C18orf25 ABCE1 DCBLD2 SDC2 MINAR1 CHD6 ZNF831 ANKRD33B DSTN
SLC26A4 PYGO1 ASPNAT TMEM11 PDCD10 FSBP ADGRB3 NUCKS1 CDC34 FEM1C MTMR12 LOC119868751 GAN RBM33 SERPINI1 HSPA4 BDNF ZNF507 DYRK1A ZBTB21 PITPNM3 SMIM14 CYTH3 EIF3M FRA10AC1
CBX5 RALGPS1 TWF1 WDR13 ARHGEF17 NSUN3 C1orf21 BCKDK NKRF DEDD PER2 ANAPC1 C14orf28 MFF PRICKLE2 C21orf59 SREK1 BMI1 TMEM127 POU3F2 BTG1 ELAVL1 CAMK2N1 OTOP3 ZCCHC3
MYO9A RNF138 TBC1D30 CDH2 EFCAB14 SNX22 USP46 PBRM1 EXOC5 SP1 SENP2 RBPMS2 MGAT2 ASXL3 EIF5A2 LDLRAD3 PTCHD1 PRKAB1 PGR PTPRJ ZNF827 THSD4 PIPOX TTPAL SNX2
SEC31B UNC13C TRIM13 EIF4E SEC63 RASAL2 MLLT1 LRRTM3 ADAT2 GTPBP1 ATP7A SLITRK4 AMOTL2 HNRNPF TGFB2 BLTP3B HSP90AA1 CADM1 SHANK2 NECTIN3 LRTM2 GPD1 SNX29 PPARGC1B NDC1
ANKRD13C DHX40 DAG1 NETO1 GPR3 PTPRA EZR NEGR1 PLCXD3 RCAN3 RAPGEF6 PPM1D EEA1 ACTR1A EIF5A HNRNPUL2 KCMF1 SEPTIN11 SRSF6 ZBTB37 IMMT RPRD1A CYP26B1 TENT4B HSPA5
PRRC2A ZFP36L2 NFIC TRPM3 SLU7 AGO4 SH2D2A SEL1L CLASP1 ATP8A2 RNF8 PPP2CA TMEM50B RAP1GAP2 PTAR1 TSPAN14 ACVR1B MAP7 BRD4 KLF13 C10orf128 UBE2N NDST1 ARFGEF2 CAMK2G
FUBP1 PRKX RHBDL3 AC007390.5 MACROD2 RUNX3 PDE8B LLGL1 ZMAT3 PTPRG EPC2 ARHGEF12 KIAA1549L ATP2B2 SUPT3H GZF1 RFTN2 BAZ2B SMAD9 SWT1 ACSL6 CILK1 SSR1 CISD3 CCNG2
NAALADL2 SMARCD1 FBXO42 HSDL2 CNBP VCL CDC6 BZW1 VAT1L DNAJC14 ZNF503 REV1 KANSL1 SHH DSTYK ZNF189 HCFC2 USP30 ERBB4 WDTC1 ZSWIM6 NRK SHTN1 MMGT1 NRXN3
GTF2B GJA9 ZNF280B RP11-315D16.2 UBE2Q1 KLF7 ELK4 MAP3K2 CNTN2 KDM2B DNAJC30 SEC16B IL5RA AEBP2 PTEN ZNF518B VIRMA BRWD3 SESN3 PHF19 SHMT2 XYLT1 KDM4A GAB1 ONECUT2
ZFAND4 CDYL2 TVP23B TULP4 MBNL2 DIAPH1 PLCL1 ZFAND3 RASD2 PPIL4 HYCC2 MMP14 RAB2A KMT2D SLC35A3 BCL2L1 SORCS1 IVD PCDH1 YPEL2 CISD2 RBM28 MOB3B MTCL3 GSKIP
TMED9 BMP7 DYRK2 TNRC18 PANK1 CAMK1D ZFX TNIK ANKS1A WDR59 CPSF6 CLOCK BRMS1L GLIS2 CBL DPP8 SHISA9 DYRK3 IGF1 CALML4 DIDO1 CHSY1 CHD7 TNRC6C PLXNA4
PI15 AMOT CDCA2 TTC21B PDE3A IP6K3 RAD51L3-RFFL DSC2 MAML3 ASB7 ELAPOR1 MANEA ATMIN BTF3L4 DPP10 CNOT7 SLIT1 ETV3 CXXC1 DSE VPS13D PSMD5 PDE7A FOXK2 ZMYM3
C4orf32 THSD7A RIMS4 MAPK10 PGM3 IREB2 UPF1 RICTOR C6orf62 TUBB LUC7L3 CPNE4 GABRA1 ZNF280C CSNK1A1 ARHGAP20 SKI P4HA2 CLCF1 RNF114 HIF1A GALNT4 ZNRF2 ZBED4 DCLRE1B
SAMD4A BEND4 SMURF2 CLCN3 SMNDC1 ARID5B SOX1 MYPN ARIH1 PIAS2 ZNF281 HP1BP3 GRAP2 FBXO11 USP25 ONECUT1 HMGB1 OTUD7B AP1G1 PTPRF ATRN CYTH1 GPR158 JDP2 MINDY2
THOC1 SOX13 CCDC144A LARGE ABCA2 GPR63 TMEM43 CTBP2 KCTD16 SRSF1 LRRK1 MOB1B FAM217B NRXN2 PRKD3 MAPRE2 CELSR3 UBE2W LPGAT1 COPS7B SP3 PRKCA PSMD2 PIK3C3 MARCKS
CCDC88A AP4E1 C11orf30 KLHL38 APPBP2 E2F2 EPHB2 CMC1 STOX2 SSX2IP TEX261 HTR2C PLEKHH3 MAMDC4 SLC35B4 MARCHF7 UBE4A CCDC92 NCOA3 NPTXR SMIM7 R3HDM2 MIA3 RBM12 ZMIZ1
RAB10 TMEM183A SLC8A1 GABRQ GBX2 REPS1 CLCN6 HNRNPU HNRNPH2 IRF2BPL LHX4 THBS2 MIPOL1 CERS6 POU2F1 AP3M1 SLC7A14 NFIB OSBPL8 SATB1 DYRK4 AGFG1 IMPACT ANXA11 CKAP4
SGCE BHLHE41 HSPA13 RGPD4 C2CD4C YTHDC1 AGPS EMP2 NADK RHOQ CDC37L1 GMPS VEZF1 GRIN2B DMD NHLH2 UBA6 ZBTB18 ZNF148 GATA6 SETD9 SIX1 RELB ARMCX3 NKX6-1
RBM20 ZBTB47 CDH1 ZNF638 JADE2 KAT2B MYCBP SMTNL2 PCGF5 TBC1D15 CBX2 RFFL NR6A1 SRSF10 CDCA7 TCF4 RGPD6 WNK1 SNAP25 SNN KBTBD7 MVB12B TMEM156 C19orf40 DOCK9
PCDH10 F11R METAP2 DUSP1 CAND1 GABPB2 NMNAT3 NFAT5 COX7A2L ZNF292 ETFBKMT DACT1 INTS9 ROBO1 ST8SIA2 DAB1 PTP4A1 DGKG RBM8A DMC1 TUBD1 TM4SF1 TRERF1 HOXC8 ZNF236
SLC35F5 TCERG1
